Photosynthesis > photophosphorylation > photosystem II > photosynthetic acclimation > acclimation factor activities > light-responsive regulatory protein (SEP)
Lonicera japonica, MapMan bin assignment (PLAZA 5.0)

Identifier: 1.1.1.5.5.3
Parent bin: Photosynthesis > photophosphorylation > photosystem II > photosynthetic acclimation > acclimation factor activities

Genes assigned to this bin (3):
- Lj1P929T40
- Lj2A564T40
- Lj9A729T43
